One subsystem of Gut microbiome atlas model msp_1853, a genome-scale metabolic model of unclassified Elusimicrobia (metagenomic species pangenome msp_1853): 16 reactions.
The model file names no subsystems; reactions are grouped by the subsystem or pathway that their identifiers have in BiGG, VMH, KEGG or MetaCyc, so a group may be only a fragment of its pathway.

1. Hexosaminidase, EC 3.2.1.52
   H2O + Chitobiose -> 2 N-Acetyl-D-glucosamine  (cytosol)

2. Protein-N(pai)-phosphohistidine:sugar N(pai)-phosphotransferase, EC 2.7.1.69
   H+ + N-Acetyl-D-glucosamine + Protein N-pros-phosphohistidine -> N-Acetyl-D-glucosamine 6-phosphate + Protein histidine  (cytosol)

3. N-Acetyl-D-glucosamine-6-phosphate amidohydrolase, EC 3.5.1.25
   H2O + N-Acetyl-D-glucosamine 6-phosphate -> Acetate + D-Glucosamine phosphate  (cytosol)

4. D-Glucosamine-6-phosphate ketol-isomerase(deaminating), EC 3.5.99.6
   H2O + D-Glucosamine phosphate <-> NH3 + D-fructose-6-phosphate  (cytosol)

5. D-Glucosamine 1-phosphate 1,6-phosphomutase, EC 5.4.2.10, 5.4.2.2
   D-Glucosamine1-phosphate <-> D-Glucosamine phosphate  (cytosol)

6. CDPglucose 4,6-hydro-lyase, EC 4.2.1.45
   CDP-glucose -> H2O + CDP-4-dehydro-6-deoxy-D-glucose  (cytosol)

7. CDP-4-dehydro-3,6-dideoxy-D-glucose:NAD+ 3-oxydoreductase, EC 1.17.1.1
   NADH + H+ + CDP-4-dehydro-6-deoxy-D-glucose -> H2O + NAD + CDP-4-dehydro-3,6-dideoxy-D-glucose  (cytosol)

8. CDP-4-dehydro-3,6-dideoxy-D-glucose:NADP+ 3-oxydoreductase, EC 1.17.1.1
   NADPH + H+ + CDP-4-dehydro-6-deoxy-D-glucose -> H2O + NADP + CDP-4-dehydro-3,6-dideoxy-D-glucose  (cytosol)

9. Acetyl-CoA:D-glucosamine-1-phosphate N-acetyltransferase, EC 2.3.1.157, 2.3.1.4
   Acetyl-CoA + D-Glucosamine1-phosphate -> CoA + H+ + N-Acetyl-D-glucosamine1-phosphate  (cytosol)

10. UTP:N-acetyl-alpha-D-glucosamine-1-phosphate uridylyltransferase, EC 2.7.7.23
   UTP + N-Acetyl-D-glucosamine1-phosphate <-> PPi + UDP-N-acetylglucosamine  (cytosol)

11. UDP-N-acetyl-D-glucosamine 2-epimerase, EC 5.1.3.14
   UDP-N-acetylglucosamine <-> UDP-N-acetyl-D-mannosamine  (cytosol)

12. rxn01953, EC 3.1.4.-, 5.1.3.14
   H2O + UDP-N-acetyl-D-mannosamine -> UDP + N-Acetyl-D-mannosamine  (cytosol)

13. Phosphoenolpyruvate:UDP-N-acetyl-D-glucosamine, EC 2.5.1.7
   UDP-N-acetylglucosamine + Phosphoenolpyruvate <-> Phosphate + H+ + UDP-N-acetylglucosamine enolpyruvate  (cytosol)

14. UDP-N-acetylmuramate:NADP+ oxidoreductase, EC 1.1.1.158
   NADH + H+ + UDP-N-acetylglucosamine enolpyruvate -> NAD + UDP-MurNAc  (cytosol)

15. UDP-N-acetylmuramate:NADP+ oxidoreductase, EC 1.1.1.158
   NADPH + H+ + UDP-N-acetylglucosamine enolpyruvate -> NADP + UDP-MurNAc  (cytosol)

16. N-acetylmuramate 6-phosphate hydrolase, EC 4.2.1.126
   H2O + MurNAc 6-phosphate -> D-Lactate + N-Acetyl-D-glucosamine 6-phosphate  (cytosol)

Subsystem: Amino sugar and nucleotide sugar metabolism